Hydrolases: acting on ester bonds (EC 3.1) in the metabolic network rhea_HALVD of Haloferax volcanii (strain ATCC 29605 / DSM 3757 / JCM 8879 / NBRC 14742 / NCIMB 2012 / VKM B-1768 / DS2) (Halobacterium volcanii)

- L-arabinonolactonase: L-arabinono-1,4-lactone + H2O <=> L-arabinonate + H(+) [generic compartment 1]. Genes: xacC. EC 3.1.1.15
- xylono-1,4-lactonase: D-xylonate + H(+) <=> D-xylono-1,4-lactone + H2O [generic compartment 1]. Genes: xacC. EC 3.1.1.68
